Cell cycle organisation > mitosis and meiosis > metaphase to anaphase transition > Anaphase-Promoting Complex/Cyclosome (APC/C)-dependent ubiquitination > APC/C E3 ubiquitin protein ligase complex > arc lamp subcomplex
Calamus simplicifolius, MapMan bin assignment (PLAZA 5.0)

Identifier: 13.3.3.1.1.2
Parent bin: Cell cycle organisation > mitosis and meiosis > metaphase to anaphase transition > Anaphase-Promoting Complex/Cyclosome (APC/C)-dependent ubiquitination > APC/C E3 ubiquitin protein ligase complex
Child terms with annotated genes: Cell cycle organisation > mitosis and meiosis > metaphase to anaphase transition > Anaphase-Promoting Complex/Cyclosome (APC/C)-dependent ubiquitination > APC/C E3 ubiquitin protein ligase complex > arc lamp subcomplex > component APC3 (2); Cell cycle organisation > mitosis and meiosis > metaphase to anaphase transition > Anaphase-Promoting Complex/Cyclosome (APC/C)-dependent ubiquitination > APC/C E3 ubiquitin protein ligase complex > arc lamp subcomplex > component APC6 (1); Cell cycle organisation > mitosis and meiosis > metaphase to anaphase transition > Anaphase-Promoting Complex/Cyclosome (APC/C)-dependent ubiquitination > APC/C E3 ubiquitin protein ligase complex > arc lamp subcomplex > component APC7 (2); Cell cycle organisation > mitosis and meiosis > metaphase to anaphase transition > Anaphase-Promoting Complex/Cyclosome (APC/C)-dependent ubiquitination > APC/C E3 ubiquitin protein ligase complex > arc lamp subcomplex > component APC8 (2)

Cell cycle organisation > mitosis and meiosis > metaphase to anaphase transition > Anaphase-Promoting Complex/Cyclosome (APC/C)-dependent ubiquitination > APC/C E3 ubiquitin protein ligase complex > arc lamp subcomplex > component APC3 (2):
CALSI_Maker00010737, CALSI_Maker00050551

Cell cycle organisation > mitosis and meiosis > metaphase to anaphase transition > Anaphase-Promoting Complex/Cyclosome (APC/C)-dependent ubiquitination > APC/C E3 ubiquitin protein ligase complex > arc lamp subcomplex > component APC6 (1):
CALSI_Maker00001953

Cell cycle organisation > mitosis and meiosis > metaphase to anaphase transition > Anaphase-Promoting Complex/Cyclosome (APC/C)-dependent ubiquitination > APC/C E3 ubiquitin protein ligase complex > arc lamp subcomplex > component APC7 (2):
CALSI_Maker00021105, CALSI_Maker00039242

Cell cycle organisation > mitosis and meiosis > metaphase to anaphase transition > Anaphase-Promoting Complex/Cyclosome (APC/C)-dependent ubiquitination > APC/C E3 ubiquitin protein ligase complex > arc lamp subcomplex > component APC8 (2):
CALSI_Maker00005459, CALSI_Maker00018956
